EMBL GEMs Mycobacterium goodii X7B: Anaplerotic Reactions
Organism: Mycobacterium goodii X7B
8 reactions and 8 genes.
The model file names no subsystems; reactions are grouped by the subsystem or pathway that their identifiers have in BiGG, VMH, KEGG or MetaCyc, so a group may be only a fragment of its pathway.

1. Isocitrate lyase (ICL), EC 4.1.3.1
   Isocitrate => Glyoxylate + Succinate  (cytosol)
   Genes: WP_049743038.1

2. Malate synthase (MALS), EC 2.3.3.9
   Acetyl-CoA + Glyoxylate + H2O => CoA + H+ + L-Malate  (cytosol)
   Genes: WP_049746516.1

3. Malic enzyme (NAD) (ME1), EC 1.1.1.39
   L-Malate + NAD+ => CO2 + NADH + Pyruvate  (cytosol)
   Genes: WP_049745467.1

4. Malic enzyme (NADP) (ME2), EC 1.1.1.40
   L-Malate + NADP+ => CO2 + NADPH + Pyruvate  (cytosol)
   Genes: WP_049745467.1

5. Inorganic diphosphatase (PPA), EC 3.6.1.1
   H2O + Diphosphate => H+ + 2 Phosphate  (cytosol)
   Genes: WP_049743000.1 or WP_049743922.1 or WP_049744600.1

6. Inorganic triphosphatase (PPA2), EC 3.6.1.25
   H2O + Inorganic triphosphate => H+ + Phosphate + Diphosphate  (cytosol)
   Genes: WP_049743000.1 or WP_049743922.1

7. Phosphoenolpyruvate carboxylase (PPC), EC 4.1.1.31
   CO2 + H2O + Phosphoenolpyruvate => H+ + Oxaloacetate + Phosphate  (cytosol)
   Genes: WP_049746953.1

8. Phosphoenolpyruvate carboxykinase (PPCK), EC 4.1.1.49
   ATP + Oxaloacetate => ADP + CO2 + Phosphoenolpyruvate  (cytosol)
   Genes: WP_049744260.1

Genes: WP_049743038.1, WP_049746516.1, WP_049745467.1, WP_049743000.1, WP_049743922.1, WP_049744600.1, WP_049746953.1, WP_049744260.1